L-proline degradation into L-glutamate in Bordetella genomosp. 8

Class: Amino-acid degradation. Proteins placed by automatic annotation (unreviewed entries).

Sub-pathway: L-glutamate from L-proline
Step 2 of 2: L-glutamate gamma-semialdehyde dehydrogenase (EC 1.2.1.88); proline dehydrogenase (EC 1.5.5.2). Genes: putA (CAL12_17360, A0A1W6YMV7)
  L-glutamate 5-semialdehyde + NAD(+) + H2O = L-glutamate + NADH + 2 H(+) [RHEA:30235]
  L-proline + a quinone = (S)-1-pyrroline-5-carboxylate + a quinol + H(+) [RHEA:23784]
